# Indole alkaloid biosynthesis - Raphanus sativus (radish)
KEGG pathway rsz00901
Organism: Raphanus sativus (radish) (Eukaryotes > Plants > Eudicots > Mustard family)
The steps and any description are KEGG's general ones. This genome's genes are matched to them by orthology.
Class: Metabolism > Biosynthesis of other secondary metabolites

[Reactions]
Vindoline + Catharanthine <=> 3',4'-Anhydrovinblastine (R05858). Catalysed by peroxidase PRX1: 108828655.
L-Tryptophan => Tryptamine. L-Tryptophan <=> Tryptamine + CO2 (R00685, EC 4.1.1.105, 4.1.1.28). Catalysed by aromatic-L-amino-acid/L-tryptophan decarboxylase: 108807212, 108810635, 108823578, 108823579, 108833165, 108834205.
Tryptamine + Secologanin => 3-alpha(S)-Strictosidine. 3-alpha(S)-Strictosidine + H2O <=> Tryptamine + Secologanin (R03738, EC 3.5.99.13). Catalysed by strictosidine synthase: 108816729, 108816754, 108816770, 108817529, 108824205, 108840604, 108840993, 108858470.
